Organism: Malus domestica
Source: MapMan bin assignment (PLAZA 5.0)

Genes assigned to this bin (13):
MD10G1299300, MD05G1320200, MD05G1320100, MD05G1319300, MD10G1298300, MD05G1320500, MD05G1319800, MD10G1298500, MD05G1319100, MD10G1299400, MD10G1299100, MD10G1298700, MD05G1320800

MapMan bin: Secondary metabolism > phenolics > flavonoid biosynthesis > aurones > aureusidin synthase
Identifier: 9.2.2.8.1
Parent bin: Secondary metabolism > phenolics > flavonoid biosynthesis > aurones
